Energy Metabolism in Treponema azotonutricium ZAS 9
Subsystem of EMBL GEMs Treponema azotonutricium ZAS 9, a genome-scale metabolic model of Treponema azotonutricium ZAS 9. It holds 5 reactions and 3 genes.
The model file names no subsystems; reactions are grouped by the subsystem or pathway that their identifiers have in BiGG, VMH, KEGG or MetaCyc, so a group may be only a fragment of its pathway.

reaction | equation | compartment | EC | gene rule | PMID
FERIRDe: Quinon:iron(III) oxidoreductase | 2 Fe3+ [extracellular space] + Ubiquinol [cytosol] → 2 Fe2+ [extracellular space] + 2 H+ [extracellular space] + Ubiquinone [cytosol] | several | - | - | -
FLNDPR2r: Flavodoxin : nadp reductase | 2 Flavodoxin reduced + H+ + NADH + 2 NADP+ ⇌ 2 Flavodoxin semi oxidized + NAD+ + 2 NADPH | cytosol | - | - | -
NADHDH: NADH dehydrogenase | 3 H+ [cytosol] + NADH [cytosol] + Ubiquinone [cytosol] → NAD+ [cytosol] + 2 H+ [extracellular space] + Ubiquinol [cytosol] | several | - | WP_015712312.1 or WP_015712313.1 or WP_015712316.1 | -
HYDFDN: Ferredoxin NADH linked hydrogenase | 3 H+ + NADH + Ferredoxin (reduced form 4:2) → 2 H2 + NAD+ + Ferredoxin (oxidized form 4:2) | cytosol | - | WP_015712312.1 and WP_015712313.1 and WP_015712316.1 | -
HYDFDN2r: Ferredoxin NADPH linked hydrogenase | 2 H2 + NADP+ + Ferredoxin (oxidized form 4:2) ⇌ 3 H+ + NADPH + Ferredoxin (reduced form 4:2) | cytosol | - | WP_015712312.1 and WP_015712313.1 and WP_015712316.1 | -